L-proline degradation into L-glutamate in Subsaximicrobium wynnwilliamsii

Class: Amino-acid degradation. Proteins placed by automatic annotation (unreviewed entries).

Sub-pathway: L-glutamate from L-proline
Step 2 of 2: L-glutamate gamma-semialdehyde dehydrogenase (EC 1.2.1.88). Genes: pruA (ESY86_16550, A0A5C6ZFF0)
  L-glutamate 5-semialdehyde + NAD(+) + H2O = L-glutamate + NADH + 2 H(+) [RHEA:30235]
